A KEGG organism pathway
Organism: Candidatus Viadribacter manganicus (Prokaryotes > Bacteria > Alphaproteobacteria > Viadribacter)
Genes are placed on KEGG's reference pathway by orthology. The organism may not use every step.

Reaction sequence 1 (genes listed for only part of it):
1) UDP-N-acetyl-alpha-D-glucosamine => UDP-3-O-(3-hydroxytetradecanoyl)-N-acetylglucosamine. (3R)-3-Hydroxytetradecanoyl-[acyl-carrier protein] + UDP-N-acetyl-alpha-D-glucosamine <=> Acyl-carrier protein + UDP-3-O-(3-hydroxytetradecanoyl)-N-acetylglucosamine (R04567, EC 2.3.1.129). Catalysed by UDP-N-acetylglucosamine acyltransferase: ATE48_00715.
2) UDP-3-O-(3-hydroxytetradecanoyl)-N-acetylglucosamine => UDP-3-O-(3-hydroxytetradecanoyl)-D-glucosamine. UDP-3-O-(3-hydroxytetradecanoyl)-N-acetylglucosamine + H2O <=> UDP-3-O-(3-hydroxytetradecanoyl)-D-glucosamine + Acetate (R04587, EC 3.5.1.108). Catalysed by UDP-3-O-[3-hydroxymyristoyl] N-acetylglucosamine deacetylase: ATE48_15510.
3) UDP-3-O-(3-hydroxytetradecanoyl)-D-glucosamine => UDP-2,3-bis(3-hydroxytetradecanoyl)glucosamine. UDP-3-O-(3-hydroxytetradecanoyl)-D-glucosamine + (3R)-3-Hydroxytetradecanoyl-[acyl-carrier protein] <=> UDP-2,3-bis(3-hydroxytetradecanoyl)glucosamine + Acyl-carrier protein (R04550, EC 2.3.1.191). Catalysed by UDP-3-O-[3-hydroxymyristoyl] glucosamine N-acyltransferase: ATE48_00725.
4) UDP-2,3-bis(3-hydroxytetradecanoyl)glucosamine => Lipid X. UDP-2,3-bis(3-hydroxytetradecanoyl)glucosamine + H2O <=> UMP + Lipid X (R04549, EC 3.6.1.54). Catalysed by UDP-2,3-diacylglucosamine hydrolase: ATE48_00710.
5) UDP-2,3-bis(3-hydroxytetradecanoyl)glucosamine + Lipid X => Lipid A disaccharide. UDP-2,3-bis(3-hydroxytetradecanoyl)glucosamine + Lipid X <=> UDP + Lipid A disaccharide (R04606, EC 2.4.1.182). Catalysed by lipid-A-disaccharide synthase: ATE48_00705.
6) Lipid A disaccharide => 2,3,2'3'-Tetrakis(3-hydroxytetradecanoyl)-D-glucosaminyl-1,6-beta-D-glucosamine 1,4'-bisphosphate. ATP + Lipid A disaccharide <=> ADP + 2,3,2'3'-Tetrakis(3-hydroxytetradecanoyl)-D-glucosaminyl-1,6-beta-D-glucosamine 1,4'-bisphosphate (R04657, EC 2.7.1.130). Catalysed by tetraacyldisaccharide 4'-kinase: ATE48_03675.
7) 2,3,2'3'-Tetrakis(3-hydroxytetradecanoyl)-D-glucosaminyl-1,6-beta-D-glucosamine 1,4'-bisphosphate => 3-Deoxy-D-manno-octulosonyl-lipid IV(A). 2,3,2'3'-Tetrakis(3-hydroxytetradecanoyl)-D-glucosaminyl-1,6-beta-D-glucosamine 1,4'-bisphosphate + CMP-3-deoxy-D-manno-octulosonate <=> 3-Deoxy-D-manno-octulosonyl-lipid IV(A) + CMP (R04658, EC 2.4.99.12). Catalysed by 3-deoxy-D-manno-octulosonic-acid transferase: ATE48_03670.
8) 3-Deoxy-D-manno-octulosonyl-lipid IV(A) => KDO2-lipid IVA. 3-Deoxy-D-manno-octulosonyl-lipid IV(A) + CMP-3-deoxy-D-manno-octulosonate <=> KDO2-lipid IVA + CMP (R05074, EC 2.4.99.13). Catalysed by 3-deoxy-D-manno-octulosonic-acid transferase: ATE48_03670.
9) KDO2-lipid IVA => Lauroyl-KDO2-lipid IV(A). Dodecanoyl-[acyl-carrier protein] + KDO2-lipid IVA <=> Lauroyl-KDO2-lipid IV(A) + Acyl-carrier protein (R05146, EC 2.3.1.241). Catalysed by Kdo2-lipid IVA lauroyltransferase/acyltransferase: ATE48_03680.
10) Lauroyl-KDO2-lipid IV(A) => KDO2-lipid A. Reaction R05075. No gene is listed for this step.

Further reactions:
* 4'-Dephosphorylated 1-PEtN-KDO-lipid A => H. pylori KDO-lipid A. 4'-Dephosphorylated 1-PEtN-KDO-lipid A + H2O <=> H. pylori KDO-lipid A + (R)-3-(Tetradecanoyloxy)hexadecanoic acid (R12204, EC 3.1.1.-). Catalysed by lipid A 3-O-deacylase: ATE48_14705.
* Lipid IVB => Deacyl-lipid IVB. Lipid IVB + H2O <=> Deacyl-lipid IVB + (R)-3-Hydroxymyristic acid (R12198, EC 3.1.1.-). Catalysed by lipid A 3-O-deacylase: ATE48_04600, ATE48_04605.
* 2,3,2'3'-Tetrakis(3-hydroxytetradecanoyl)-D-glucosaminyl-1,6-beta-D-glucosamine 1,4'-bisphosphate => Deacyl-lipid IVA. 2,3,2'3'-Tetrakis(3-hydroxytetradecanoyl)-D-glucosaminyl-1,6-beta-D-glucosamine 1,4'-bisphosphate + H2O <=> Deacyl-lipid IVA + (R)-3-Hydroxymyristic acid (R12199, EC 3.1.1.-). Catalysed by lipid A 3-O-deacylase: ATE48_04600, ATE48_04605.
* KDO2-lipid A => 3'-O-Deacylated KDO2-lipid A. KDO2-lipid A + H2O <=> 3'-O-Deacylated KDO2-lipid A + (R)-3-(Tetradecanoyloxy)tetradecanoic acid (R12196, EC 3.1.1.-). Catalysed by lipid A 3-O-deacylase: ATE48_14705.
* D-Arabinose 5-phosphate => 3-Deoxy-D-manno-octulosonate 8-phosphate. 3-Deoxy-D-manno-octulosonate 8-phosphate + Orthophosphate <=> Phosphoenolpyruvate + D-Arabinose 5-phosphate + H2O (R03254, EC 2.5.1.55). Catalysed by 2-dehydro-3-deoxyphosphooctonate aldolase (KDO 8-P synthase): ATE48_13480.
* 3-Deoxy-D-manno-octulosonate 8-phosphate => 3-Deoxy-D-manno-octulosonate. 3-Deoxy-D-manno-octulosonate 8-phosphate + H2O <=> 3-Deoxy-D-manno-octulosonate + Orthophosphate (R03350, EC 3.1.3.45). Catalysed by 3-deoxy-D-manno-octulosonate 8-phosphate phosphatase (KDO 8-P phosphatase): ATE48_13375.
* 3-Deoxy-D-manno-octulosonate => CMP-3-deoxy-D-manno-octulosonate. CTP + 3-Deoxy-D-manno-octulosonate <=> Diphosphate + CMP-3-deoxy-D-manno-octulosonate (R03351, EC 2.7.7.38). Catalysed by 3-deoxy-manno-octulosonate cytidylyltransferase (CMP-KDO synthetase): ATE48_05100.
* Octadecanoyl-[acyl-carrier protein] + H. pylori KDO2-lipid IVA <=> Stearoyl-KDO2-lipid IVA + Acyl-carrier protein (R12193, EC 2.3.1.-). Catalysed by Kdo2-lipid IVA lauroyltransferase/acyltransferase: ATE48_03680.
* D-Arabinose 5-phosphate <=> D-Ribulose 5-phosphate (R01530, EC 5.3.1.13). Catalysed by arabinose-5-phosphate isomerase: ATE48_13505.
* 3-Deoxy-D-manno-octulosonyl-lipid IV(A) + CMP-3-deoxy-D-manno-octulosonate <=> Di[3-deoxy-D-manno-octulosonyl]-lipid IV(A) + CMP (R06285, EC 2.4.99.13). Catalysed by 3-deoxy-D-manno-octulosonic-acid transferase: ATE48_03670.

The pathway described above: Lipopolysaccharide biosynthesis - Candidatus Viadribacter manganicus
KEGG pathway cbot00540
Class: Metabolism > Glycan biosynthesis and metabolism
